# Two-component system - Thalassolituus oleivorans MIL-1
KEGG pathway tol02020
Organism: Thalassolituus oleivorans MIL-1 (Prokaryotes > Bacteria > other Gammaproteobacteria > Thalassolituus)
Projected from a reference pathway through KEGG orthologs, so not all of it need apply to this organism.
Class: Environmental Information Processing > Signal transduction

[Interactions and regulation (reference wiring, genes placed by orthology)]
Orthophosphate is linked to phoR1/phoR2 (relation type not given).
phoR1/phoR2 activates phoB1/phoB2 by phosphorylation.
phoB1/phoB2 induces expression of TOL_0628 [ALP].
TOL_2469 [rstB] activates TOL_2470 [rstA] by phosphorylation.
TOL_3624 [cpxA] activates TOL_3360 [cpxR]/TOL_3625 [cpxR] by phosphorylation.
TOL_3360 [cpxR]/TOL_3625 [cpxR] induces expression of TOL_0918 [degP].
TOL_0448 [csrA] induces expression of TOL_0926 [barA].
TOL_0926 [barA] activates TOL_1776 [uvrY] by phosphorylation.
Copper is linked to TOL_0556 [cusS]/TOL_1709 [cusS] (relation type not given).
TOL_0556 [cusS]/TOL_1709 [cusS] activates TOL_0557 [cusR]/TOL_1710 [cusR] by phosphorylation.
TOL_0557 [cusR]/TOL_1710 [cusR] induces expression of TOL_0571 [cusC]/TOL_1702 [cusC]/TOL_2951 [cusC], TOL_0572 [cusB]/TOL_1703 [cusB]/TOL_2950 [cusB] and TOL_0573 [cusA]/TOL_1704 [cusA]/TOL_2949 [cusA].
TOL_2448 [glnD] activates TOL_0551 [glnB].
TOL_0551 [glnB] activates TOL_2956 [glnL].
TOL_2956 [glnL] activates TOL_2957 [glnG] by phosphorylation.
TOL_2957 [glnG] induces expression of TOL_1467 [glnA]/TOL_2411 [glnA]/TOL_3620 [glnA].
Nitrogen is linked to TOL_2956 [glnL] (relation type not given).
TOL_2867 [pilS] activates the complex of TOL_2868 [pilR] + TOL_3100 [rpoN] by phosphorylation.
The complex of TOL_2868 [pilR] + TOL_3100 [rpoN] induces expression of TOL_0692 [pilA].
The complex of TOL_0274 [pilJ] + TOL_0276 [chpA] + TOL_0273 [pilI] activates TOL_0271 [pilG] and TOL_0272 [pilH] by phosphorylation.
The complex of TOL_2486 [cheA]/TOL_2510 [cheA] + TOL_2467 [aer] group (TOL_2467 [aer], TOL_0109 [mcp], TOL_0306 [mcp], TOL_0359 [mcp], TOL_0708 [mcp], TOL_0763 [mcp], TOL_1306 [mcp], TOL_1550 [mcp], TOL_1557 [mcp], TOL_1785 [mcp], TOL_2331 [mcp], TOL_2365 [mcp], TOL_2508 [mcp], TOL_2948 [mcp]) + TOL_2481 [cheW]/TOL_2482 [cheW]/TOL_2509 [cheW] activates TOL_2100 [cheY]/TOL_2488 [cheY]/TOL_2511 [cheY], TOL_2485 [cheB]/TOL_2505 [cheB] and TOL_1486 [cheV]/TOL_2596 [cheV] by phosphorylation.
TOL_2485 [cheB]/TOL_2505 [cheB] inhibits TOL_2467 [aer] group by demethylation.
TOL_2507 [cheR]/TOL_2595 [cheR] activates TOL_2467 [aer] group by methylation.
TOL_0276 [chpA] activates TOL_0277 [chpB] by phosphorylation.
TOL_0277 [chpB] inhibits TOL_0274 [pilJ] by demethylation.
TOL_0275 [pilK] activates TOL_0274 [pilJ] by methylation.
TOL_3677 [algZ] activates TOL_3676 [algR] by phosphorylation.
TOL_2521 [flrA] induces expression of TOL_2520 [flrB].
TOL_2520 [flrB] activates TOL_2519 [flrC] by phosphorylation.
TOL_3100 [rpoN] induces expression of TOL_2520 [flrB].
TOL_0333 [regB] activates TOL_0332 [regA] by phosphorylation.
TOL_0332 [regA] induces expression of TOL_0401 [UQCRFS1]/TOL_1730 [UQCRFS1], TOL_0402 [CYTB], TOL_0403 [CYC1], TOL_1999 [ccoN], TOL_2000 [ccoO], TOL_2001 [ccoQ], TOL_2002 [ccoP], TOL_3414 [cydA], TOL_3413 [cydB] and TOL_3412 [cydX].
TOL_0666 [two-component system, sensor histidine kinase] activates TOL_2502 [hptB] by phosphorylation.
TOL_2502 [hptB] activates TOL_2503 [hsbR] by phosphorylation.
TOL_2503 [hsbR] inhibits TOL_2504 [hsbA] by phosphorylation.
TOL_2504 [hsbA] inhibits TOL_2598 [flgM].
TOL_2598 [flgM] inhibits TOL_2489 [fliA].

[Genes]
phoR1 (TOL_0150): sensor signal transduction histidine kinase PhoR [K07636; EC 2.7.13.3]
phoR2 (TOL_0158): sensor signal transduction histidine kinase PhoR [K07636; EC 2.7.13.3]
phoB1 (TOL_0151): DNA-binding response regulator PhoB [K07657]
phoB2 (TOL_0159): DNA-binding response regulator PhoB [K07657]
TOL_0628: alkaline phosphatase [K01077; EC 3.1.3.1]
TOL_0878: alkaline phosphatase D [K01113; EC 3.1.3.1]
TOL_2191: hypothetical protein [K01113; EC 3.1.3.1]
TOL_3166: alkaline phosphatase [K01113; EC 3.1.3.1]
TOL_0144: ABC transporter phosphate binding periplasmic component [K02040]
TOL_2018: OmpA family protein [K02040]
TOL_3624: Signal transduction histidine kinase [K07640; EC 2.7.13.3]
TOL_3360: two component transcriptional regulator, winged helix family [K07662]
TOL_3625: DNA-binding response regulator CpxR [K07662]
TOL_2469: integral membrane sensor signal transduction histidine kinase [K07639; EC 2.7.13.3]
TOL_2470: Response regulator consisting of a CheY-like receiver domain and a winged-helix DNA-binding domain [K07661]
TOL_0918: alginate biosynthesis negative regulator, serine protease AlgY [K04771; EC 3.4.21.107]
TOL_0556: heavy metal sensor signal transduction histidine kinase [K07644; EC 2.7.13.3]
TOL_1709: Heavy metal sensor kinase [K07644; EC 2.7.13.3]
TOL_0557: heavy metal response regulator [K07665]
TOL_1710: heavy metal response regulator [K07665]
TOL_0571: outer membrane efflux protein [K07796]
TOL_1702: outer membrane efflux protein [K07796]
TOL_2951: hypothetical protein [K07796]
TOL_0572: Cu(I)/Ag(I) efflux system membrane protein CusB [K07798]
TOL_1703: hypothetical protein [K07798]
TOL_2950: hypothetical protein [K07798]
TOL_0573: cation efflux system protein cusA [K07787]
TOL_1704: Co/Zn/Cd efflux system membrane component [K07787]
TOL_2949: heavy metal efflux pump, CzcA family [K07787]
TOL_2530: hypothetical protein [K02406]
TOL_2489: flagellar biosynthesis sigma factor [K02405]
TOL_0624: chemotaxis MotA protein [K02556]
TOL_3035: Flagellar motor component [K02556]
TOL_3219: flagellar motor protein [K02556]
dnaA (TOL_0001): chromosomal replication initiator protein [K02313]
TOL_3677: alginate biosynthesis protein AlgZ/FimS [K08082; EC 2.7.13.3]
TOL_3676: LytTr DNA-binding domain family [K08083]
TOL_0926: signal transduction histidine kinase [K07678; EC 2.7.13.3]
TOL_1776: gacA gene product [K07689]
TOL_0448: carbon storage regulator [K03563]
TOL_2835: hypothetical protein [K10255; EC 1.14.19.23, 1.14.19.45]
TOL_2448: PII uridylyl-transferase [K00990; EC 2.7.7.59]
TOL_0551: nitrogen regulatory protein P-II [K04751]
TOL_2956: Signal transduction histidine kinase, nitrogen specific [K07708; EC 2.7.13.3]
TOL_2957: two-component response regulator NtrC [K07712]
TOL_1467: glutamine synthetase catalytic region [K01915; EC 6.3.1.2]
TOL_2411: glutamine synthetase [K01915; EC 6.3.1.2]
TOL_3620: glutamine synthetase [K01915; EC 6.3.1.2]
TOL_3000: probable two-component response regulator [K07713]
TOL_0633: Acetyl-CoA acetyltransferase [K00626; EC 2.3.1.9]
TOL_0716: acetyl-CoA acetyltransferase [K00626; EC 2.3.1.9]
TOL_1241: acetyl-CoA acetyltransferase [K00626; EC 2.3.1.9]
TOL_3544: acetyl-CoA acetyltransferase [K00626; EC 2.3.1.9]
TOL_2867: hypothetical protein [K02668; EC 2.7.13.3]
TOL_2868: two-component response regulator PilR [K02667]
TOL_3100: DNA-directed RNA polymerase subunit N [K03092]
TOL_0692: pilin [K02650]
TOL_2507: MCP methyltransferase, CheR-type [K00575; EC 2.1.1.80]
TOL_2595: putative chemotaxis protein methyltransferase [K00575; EC 2.1.1.80]
TOL_0109: methyl-accepting chemotaxis sensory transducer [K03406]
TOL_0306: methyl-accepting chemotaxis protein [K03406]
TOL_0359: hypothetical protein [K03406]
TOL_0708: hypothetical protein [K03406]
TOL_0763: hypothetical protein [K03406]
TOL_1306: hypothetical protein [K03406]
TOL_1550: hypothetical protein [K03406]
TOL_1557: hypothetical protein [K03406]
TOL_1785: Methyl-accepting chemotaxis protein [K03406]
TOL_2331: hypothetical protein [K03406]
TOL_2365: hypothetical protein [K03406]
TOL_2508: probable methyl-accepting chemotaxis protein [K03406]
TOL_2948: probable chemotaxis transducer [K03406]
TOL_2467: hypothetical protein [K03776]
TOL_2481: purine-binding chemotaxis protein CheW [K03408]
TOL_2482: hypothetical protein [K03408]
TOL_2509: Purine-binding chemotaxis protein cheW [K03408]
TOL_2486: probable two-component sensor [K03407; EC 2.7.13.3]
TOL_2510: CheA signal transduction histidine kinase [K03407; EC 2.7.13.3]
TOL_2100: hypothetical protein [K03413]
TOL_2488: CheY-like receiver protein [K03413]
TOL_2511: CheY-like receiver protein [K03413]
TOL_2485: chemotaxis-specific methylesterase [K03412; EC 3.1.1.61, 3.5.1.44]
TOL_2505: two-component system, chemotaxis family, response regulator CheB [K03412; EC 3.1.1.61, 3.5.1.44]
TOL_1486: putative CheW protein [K03415]
TOL_2596: chemotaxis protein [K03415]
TOL_0275: methylase of chemotaxis methyl-accepting protein [K02661]
TOL_0274: Methyl-accepting chemotaxis protein [K02660]
TOL_0273: Chemotaxis signal transduction protein [K02659]
TOL_0276: sensor histidine kinase/response regulator [K06596]
TOL_0271: hypothetical protein [K02657]
TOL_0272: Response regulator receiver domain protein (CheY) [K02658]
TOL_0277: chemotaxis protein CheB [K06597]
TOL_0278: hypothetical protein [K06598]
TOL_2735: hypothetical OpaR [K10913]
dctP1 (TOL_3419): TRAP dicarboxylate transporter, periplasmic subunit P [K11688]
dctP2 (TOL_3564): TRAP dicarboxylate transporter, periplasmic subunit P [K11688]
dctQ2 (TOL_0143): TRAP dicarboxylate transporter, inner membrane small subunit Q [K11689]
dctQ1 (TOL_3420): TRAP dicarboxylate transporter, nner membrane small subunit Q [K11689]
dctM2 (TOL_0142): TRAP dicarboxylate transporter, inner membrane large subunit M [K11690]
dctM1 (TOL_3421): TRAP dicarboxylate transporter, inner membrane large subunit M [K11690]
TOL_2521: transcriptional regulator FleQ [K10941]
TOL_2520: two-component sensor [K10942; EC 2.7.13.3]
TOL_2519: Fis family two component sigma-54 specific transcriptional regulator [K10943]
TOL_0653: cAMP-regulatory protein [K10914]
TOL_0333: hypothetical protein [K15011; EC 2.7.13.3]
TOL_0332: response regulator consisting of a CheY-like receiver domain and a Fis-type HTH domain [K15012]
TOL_0401: Ubiquinol-cytochrome c reductase, iron-sulfur subunit [K00411; EC 7.1.1.8]
TOL_1730: ubiquinol-cytochrome c reductase, iron-sulfur subunit [K00411; EC 7.1.1.8]
TOL_0402: cytochrome b [K00412]
TOL_0403: Cytochrome c1 [K00413]
TOL_1999: cytochrome c oxidase, cbb3-type, subunit I [K00404; EC 7.1.1.9]
TOL_2000: cytochrome c oxidase, cbb3-type, subunit II [K00405]
TOL_2001: hypothetical protein [K00407]
TOL_2002: cytochrome c oxidase, cbb3-type, subunit III [K00406]
TOL_3414: cytochrome d ubiquinol oxidase subunit I [K00425; EC 7.1.1.7]
TOL_3413: cytochrome d ubiquinol oxidase, subunit II [K00426; EC 7.1.1.7]
TOL_3412: hypothetical protein [K00424; EC 7.1.1.7]
TOL_0033: TolC subfamily outer membrane protein [K12340]
TOL_1875: phosphotyrosine protein phosphatase [K25307; EC 3.1.3.48]
TOL_0666: hypothetical protein [K20974; EC 2.7.13.3]
TOL_2502: hypothetical protein [K20976]
TOL_2503: two-component response regulator [K20977]
TOL_2504: anti-sigma F factor antagonist [K20978]
TOL_2598: Negative regulator of flagellin synthesis (anti-sigma28 factor) [K02398]
